L-arabinan degradation in Hallella multisaccharivorax DSM 17128

Class: Glycan metabolism. Proteins placed by automatic annotation (unreviewed entries).

Other members. Genes: Premu_2505 (F8NAI6), Premu_0312 (F8NAJ6)
